Lipopolysaccharide biosynthesis - Christiangramia forsetii
KEGG pathway gfo00540
Organism: Christiangramia forsetii (Prokaryotes > Bacteria > Bacteroidota > Christiangramia)
The steps and any description are KEGG's general ones. This genome's genes are matched to them by orthology.
Class: Metabolism > Glycan biosynthesis and metabolism

Lipopolysaccharide (LPS) is the major component of the outer membrane of Gram-negative bacteria consisting of three domains: a hydrophobic anchor called lipid A, a non-repeating core oligosaccharide (OS) and a repetitive glycan polymer called O-antigen or O-polysaccharide (O-PS). The enzymes for the biosynthesis of lipid A are well conserved among Gram-negative bacterial species. The core OS connecting lipid A with O-antigen is divided into inner and outer parts. Five core types, K-12 and R1-R4, are identified in Escherichia coli, with the common inner part composed of Kdo (ketodeoxyoctulosonic acid) and Hep (heptose) residues and the outer part made of various sugar residues. O-antigen is the most variable part used for serotyping of pathogenic Escherichia coli, where about 170 types are known. All three domains are involved in toxicity, pathogenicity, antimicrobial resistance and other activities.

[KDO2-lipid A biosynthesis, Raetz pathway, LpxL-LpxM type (module M00060, partly present)]
(1) UDP-N-acetyl-alpha-D-glucosamine => UDP-3-O-(3-hydroxytetradecanoyl)-N-acetylglucosamine. (3R)-3-Hydroxytetradecanoyl-[acyl-carrier protein] + UDP-N-acetyl-alpha-D-glucosamine <=> Acyl-carrier protein + UDP-3-O-(3-hydroxytetradecanoyl)-N-acetylglucosamine (R04567, EC 2.3.1.129). Catalysed by UDP-N-acetylglucosamine acyltransferase: lpxA (GFO_1774).
(2) UDP-3-O-(3-hydroxytetradecanoyl)-N-acetylglucosamine => UDP-3-O-(3-hydroxytetradecanoyl)-D-glucosamine. UDP-3-O-(3-hydroxytetradecanoyl)-N-acetylglucosamine + H2O <=> UDP-3-O-(3-hydroxytetradecanoyl)-D-glucosamine + Acetate (R04587, EC 3.5.1.108). Catalysed by UDP-3-O-[3-hydroxymyristoyl] N-acetylglucosamine deacetylase / 3-hydroxyacyl-[acyl-carrier-protein] dehydratase: lpxC_fabZ (GFO_1775).
(3) UDP-3-O-(3-hydroxytetradecanoyl)-D-glucosamine => UDP-2,3-bis(3-hydroxytetradecanoyl)glucosamine. UDP-3-O-(3-hydroxytetradecanoyl)-D-glucosamine + (3R)-3-Hydroxytetradecanoyl-[acyl-carrier protein] <=> UDP-2,3-bis(3-hydroxytetradecanoyl)glucosamine + Acyl-carrier protein (R04550, EC 2.3.1.191). Catalysed by UDP-3-O-[3-hydroxymyristoyl] glucosamine N-acyltransferase: lpxD (GFO_1772), lpxD (GFO_1776).
(4) UDP-2,3-bis(3-hydroxytetradecanoyl)glucosamine => Lipid X. UDP-2,3-bis(3-hydroxytetradecanoyl)glucosamine + H2O <=> UMP + Lipid X (R04549, EC 3.6.1.54). Catalysed by UDP-2,3-diacylglucosamine hydrolase: GFO_3362.
(5) UDP-2,3-bis(3-hydroxytetradecanoyl)glucosamine + Lipid X => Lipid A disaccharide. UDP-2,3-bis(3-hydroxytetradecanoyl)glucosamine + Lipid X <=> UDP + Lipid A disaccharide (R04606, EC 2.4.1.182). Catalysed by lipid-A-disaccharide synthase: lpxB (GFO_2966).
(6) Lipid A disaccharide => 2,3,2'3'-Tetrakis(3-hydroxytetradecanoyl)-D-glucosaminyl-1,6-beta-D-glucosamine 1,4'-bisphosphate. ATP + Lipid A disaccharide <=> ADP + 2,3,2'3'-Tetrakis(3-hydroxytetradecanoyl)-D-glucosaminyl-1,6-beta-D-glucosamine 1,4'-bisphosphate (R04657, EC 2.7.1.130). Catalysed by tetraacyldisaccharide 4'-kinase: lpxK (GFO_2706).
(7) 2,3,2'3'-Tetrakis(3-hydroxytetradecanoyl)-D-glucosaminyl-1,6-beta-D-glucosamine 1,4'-bisphosphate => 3-Deoxy-D-manno-octulosonyl-lipid IV(A). 2,3,2'3'-Tetrakis(3-hydroxytetradecanoyl)-D-glucosaminyl-1,6-beta-D-glucosamine 1,4'-bisphosphate + CMP-3-deoxy-D-manno-octulosonate <=> 3-Deoxy-D-manno-octulosonyl-lipid IV(A) + CMP (R04658, EC 2.4.99.12). Catalysed by 3-deoxy-D-manno-octulosonic-acid transferase: kdtA (GFO_0273).
(8) 3-Deoxy-D-manno-octulosonyl-lipid IV(A) => KDO2-lipid IVA. 3-Deoxy-D-manno-octulosonyl-lipid IV(A) + CMP-3-deoxy-D-manno-octulosonate <=> KDO2-lipid IVA + CMP (R05074, EC 2.4.99.13). Catalysed by 3-deoxy-D-manno-octulosonic-acid transferase: kdtA.
(9) KDO2-lipid IVA => Lauroyl-KDO2-lipid IV(A). Dodecanoyl-[acyl-carrier protein] + KDO2-lipid IVA <=> Lauroyl-KDO2-lipid IV(A) + Acyl-carrier protein (R05146, EC 2.3.1.241). Catalysed by Kdo2-lipid IVA lauroyltransferase/acyltransferase: GFO_2055.
(10) Lauroyl-KDO2-lipid IV(A) => KDO2-lipid A. Reaction R05075. No gene is listed for this step.

[Further reactions]
- 4'-Dephosphorylated 1-PEtN-KDO-lipid A => H. pylori KDO-lipid A. 4'-Dephosphorylated 1-PEtN-KDO-lipid A + H2O <=> H. pylori KDO-lipid A + (R)-3-(Tetradecanoyloxy)hexadecanoic acid (R12204, EC 3.1.1.-). Catalysed by lipid A 3-O-deacylase: GFO_3488.
- KDO2-lipid A => 3'-O-Deacylated KDO2-lipid A. KDO2-lipid A + H2O <=> 3'-O-Deacylated KDO2-lipid A + (R)-3-(Tetradecanoyloxy)tetradecanoic acid (R12196, EC 3.1.1.-). Catalysed by lipid A 3-O-deacylase: GFO_3488.
- Octadecanoyl-[acyl-carrier protein] + H. pylori KDO2-lipid IVA <=> Stearoyl-KDO2-lipid IVA + Acyl-carrier protein (R12193, EC 2.3.1.-). Catalysed by Kdo2-lipid IVA lauroyltransferase/acyltransferase: GFO_2055.
- 3-Deoxy-D-manno-octulosonyl-lipid IV(A) + CMP-3-deoxy-D-manno-octulosonate <=> Di[3-deoxy-D-manno-octulosonyl]-lipid IV(A) + CMP (R06285, EC 2.4.99.13). Catalysed by 3-deoxy-D-manno-octulosonic-acid transferase: kdtA.

[Compounds on the reference map, across all species]
UDP-N-acetyl-alpha-D-glucosamine; D-Ribulose 5-phosphate; Acyl-carrier protein; D-Arabinose 5-phosphate; 3-Deoxy-D-manno-octulosonate; Octadecanoyl-[acyl-carrier protein]; CMP-3-deoxy-D-manno-octulosonate; 3-Deoxy-D-manno-octulosonate 8-phosphate; UDP-2,3-bis(3-hydroxytetradecanoyl)glucosamine; UDP-3-O-(3-hydroxytetradecanoyl)-N-acetylglucosamine; Lipid X; 2,3,2'3'-Tetrakis(3-hydroxytetradecanoyl)-D-glucosaminyl-1,6-beta-D-glucosamine 1,4'-bisphosphate; Lipid A disaccharide; Dodecanoyl-[acyl-carrier protein]; Sedoheptulose 7-phosphate; Tetradecanoyl-[acp]; UDP-3-O-(3-hydroxytetradecanoyl)-D-glucosamine; 3-Deoxy-D-manno-octulosonyl-lipid IV(A); KDO2-lipid IVA; KDO2-lipid A; Lauroyl-KDO2-lipid IV(A); ADP-D-glycero-beta-D-manno-heptose; ADP-L-glycero-beta-D-manno-heptose; D-glycero-beta-D-manno-Heptose 7-phosphate; D-glycero-beta-D-manno-Heptose 1-phosphate; D-glycero-beta-D-manno-Heptose 1,7-bisphosphate; 4-O-Phospho-alpha-Kdo-(2->6)-lipid IVA; D-glycero-alpha-D-manno-Heptose 7-phosphate; D-glycero-alpha-D-manno-Heptose 1,7-bisphosphate; D-glycero-alpha-D-manno-Heptose 1-phosphate; GDP-D-glycero-alpha-D-manno-heptose; Lipid IIA; alpha-Kdo-(2->4)-alpha-Kdo-(2->6)-[4-P-L-Ara4N]-lipid A; (9Z)-Hexadec-9-enoyl-KDO2-lipid IV(A); KDO2-lipid A 1-diphosphate; PEtN-KDO2-lipid A; KDO2-lipid A 1-(2-aminoethyl diphosphate); KDO2-lipid A 1,4'-bis(2-aminoethyl diphosphate); Lipid IVB; Deacyl-lipid IVB; Deacyl-lipid IVA; H. pylori KDO2-lipid A; Palmitoleoyl-myristoyl-KDO2-lipid A; 3'-O-Deacylated KDO2-lipid A; C16-KDO2-lipid A; 1-Dephospho-KDO2-lipid A; 1-PEtN-KDO2-lipid A; 1-PEtN-KDO-lipid A; 4'-Dephosphorylated 1-PEtN-KDO-lipid A; H. pylori KDO-lipid A; Stearoyl-KDO2-lipid IVA; Lipid IIB; (S)-2-Hydroxymyristate-modified lipid A; H. pylori KDO2-lipid IVA

[Related pathways]
- Pentose phosphate pathway; Amino sugar and nucleotide sugar metabolism
